L-arginine degradation via AST pathway in Alteromonas hispanica

Class: Amino-acid degradation. Proteins placed by automatic annotation (unreviewed entries).

Sub-pathway: L-glutamate and succinate from L-arginine
Step 2 of 5: N-succinylarginine dihydrolase (EC 3.5.3.23). Genes: astB (GTW09_01760, A0A6L9MPV6)
  N(2)-succinyl-L-arginine + 2 H2O + 2 H(+) = N(2)-succinyl-L-ornithine + 2 NH4(+) + CO2 [RHEA:19533]
Step 4 of 5: succinylglutamate-semialdehyde dehydrogenase (EC 1.2.1.71). Genes: astD (GTW09_15150, A0A6L9MX56)
  N-succinyl-L-glutamate 5-semialdehyde + NAD(+) + H2O = N-succinyl-L-glutamate + NADH + 2 H(+) [RHEA:10812]
Step 5 of 5: succinylglutamate desuccinylase (EC 3.5.1.96). Genes: astE (GTW09_02665, A0A6L9MQL5)
  N-succinyl-L-glutamate + H2O = L-glutamate + succinate [RHEA:15169]
